Organism: Desulfatibacillum alkenivorans DSM 16219. Proteins placed by automatic annotation (unreviewed entries).

Member: lipid IVA 3-deoxy-D-manno-octulosonic acid transferase (EC 2.4.99.12). Genes: SAMN02745216_04104 (A0A1M6VG94), SAMN02745216_05098 (A0A1M7A5L6)
  lipid IVA (E. coli) + CMP-3-deoxy-beta-D-manno-octulosonate = alpha-Kdo-(2->6)-lipid IVA (E. coli) + CMP + H(+) [RHEA:28066]

Pathway: LPS core biosynthesis (bacterial outer membrane biogenesis) in Desulfatibacillum alkenivorans DSM 16219.
